2796361.3 (emmamglass/ProbioticsAndWomensHealth): D-Glutamine and D-glutamate metabolism
Organism: Kingella bonacorsii
3 reactions and 4 genes.
The model file names no subsystems; reactions are grouped by the subsystem or pathway that their identifiers have in BiGG, VMH, KEGG or MetaCyc, so a group may be only a fragment of its pathway.
The model names genes by KEGG entries, such as sti:Sthe_1991. These are probably homologs, not this organism's own genes.

reaction | equation | compartment | EC | gene rule | PMID
rxn02286_c: UDP-N-acetylmuramate:L-alanine ligase (ADP-forming) | ATP + L-Alanine + UDP-MurNAc => ADP + Phosphate + H+ + UDP-N-acetylmuramoyl-L-alanine | cytosol | 6.3.2.8 | sti:Sthe_1991 or koa:H3L93_06460 | -
rxn02008_c: UDP-N-acetylmuramoyl-L-alanine:D-glutamate ligase(ADP-forming) | UDP-N-acetylmuramoyl-L-alanine + D-Glutamate + ATP => UDP-N-acetylmuramoyl-L-alanyl-D-glutamate + ADP + Phosphate + H+ | cytosol | 6.3.2.9 | koa:H3L93_07655 | -
rxn00193_c: Glutamate Racemase | L-Glutamate <=> D-Glutamate | cytosol | 5.1.1.3 | koa:H3L93_04240 | -